EMBL GEMs Thermaerobacter subterraneus DSM 13965: Lysine biosynthesis
Organism: Thermaerobacter subterraneus DSM 13965
3 reactions and 2 genes.
The model file names no subsystems; reactions are grouped by the subsystem or pathway that their identifiers have in BiGG, VMH, KEGG or MetaCyc, so a group may be only a fragment of its pathway.

1. L-2,3,4,5-tetrahydrodipicolinate N2-acetyltransferase, EC 2.3.1.89
   Acetyl-CoA + H2O + 2,3,4,5-Tetrahydrodipicolinate -> Coenzyme A + N-Acetyl-L-2-amino-6-oxopimelate  (cytosol)
   Genes: WP_006904581.1

2. E N-acetyl-L,L-diaminopimelate aminotransferase, EC 2.6.1.-
   L-Glutamate + N-Acetyl-L-2-amino-6-oxopimelate <-> 2-Oxoglutarate + N6-Acetyl-LL-2,6-diaminoheptanedioate  (cytosol)
   Genes: WP_006904309.1

3. N-acetyl-L,L-diaminopimelate deacetylase, EC 3.5.1.47
   H2O + N6-Acetyl-LL-2,6-diaminoheptanedioate <-> LL-2,6-Diaminoheptanedioate + Acetate  (cytosol)

Genes: WP_006904309.1, WP_006904581.1